L-methionine biosynthesis via de novo pathway in Zobellella denitrificans

Class: Amino-acid biosynthesis. Proteins placed by automatic annotation (unreviewed entries).

Sub-pathway: L-homoserine from L-aspartate
Step 1 of 3: aspartate kinase (EC 2.7.2.4). Genes: AN401_11225 (A0A231MXM2)
  L-aspartate + ATP = 4-phospho-L-aspartate + ADP [RHEA:23776]
Step 1 of 3: aspartate kinase (EC 2.7.2.4); homoserine dehydrogenase (EC 1.1.1.3). Genes: thrA (AN401_05885, A0A291HMU1), AN401_17920 (A0A291HTU9)
  L-aspartate + ATP = 4-phospho-L-aspartate + ADP [RHEA:23776]
  L-homoserine + NAD(+) = L-aspartate 4-semialdehyde + NADH + H(+) [RHEA:15757]
  L-homoserine + NADP(+) = L-aspartate 4-semialdehyde + NADPH + H(+) [RHEA:15761]
Step 2 of 3: aspartate-semialdehyde dehydrogenase (EC 1.2.1.11). Genes: asd (AN401_13950, A0A291HUY3)
  L-aspartate 4-semialdehyde + phosphate + NADP(+) = 4-phospho-L-aspartate + NADPH + H(+) [RHEA:24284]

Sub-pathway: L-methionine from L-homocysteine (MetE route)
Step 1 of 1: 5-methyltetrahydropteroyltriglutamate--homocysteine S-methyltransferase (EC 2.1.1.14). Genes: metE (AN401_01075, A0A291HK79)
  5-methyltetrahydropteroyltri-L-glutamate + L-homocysteine = tetrahydropteroyltri-L-glutamate + L-methionine [RHEA:21196]

Sub-pathway: L-methionine from L-homocysteine (MetH route)
Step 1 of 1: methionine synthase (EC 2.1.1.13). Genes: AN401_16600 (A0A231MV90)
  (6S)-5-methyl-5,6,7,8-tetrahydrofolate + L-homocysteine = (6S)-5,6,7,8-tetrahydrofolate + L-methionine [RHEA:11172]

Sub-pathway: O-succinyl-L-homoserine from L-homoserine
Step 1 of 1: homoserine O-succinyltransferase (EC 2.3.1.46). Genes: metAS (AN401_16610, A0A231MVH8)
  L-homoserine + succinyl-CoA = O-succinyl-L-homoserine + CoA [RHEA:22008]

Not placed at a step:
Other members. Genes: AN401_18000 (A0A291HTM4)
